Pyrroloquinoline quinone biosynthesis in Bradyrhizobium betae

Class: Cofactor biosynthesis. Proteins placed by automatic annotation (unreviewed entries).

Member: pyrroloquinoline-quinone synthase (EC 1.3.3.11). Genes: pqqC (B5V03_04985, A0A4Q1VGP1)
  6-(2-amino-2-carboxyethyl)-7,8-dioxo-1,2,3,4,7,8-hexahydroquinoline-2,4-dicarboxylate + 3 O2 = pyrroloquinoline quinone + 2 H2O2 + 2 H2O + H(+) [RHEA:10692]
Member: PqqA peptide cyclase (EC 1.21.98.4). Genes: pqqE (B5V03_04995, A0A4Q1VMH6)
  [PQQ precursor protein] + S-adenosyl-L-methionine = E-Y cross-linked-[PQQ precursor protein] + 5'-deoxyadenosine + L-methionine + H(+) [RHEA:56836]
Other members. Genes: pqqA (B5V03_33535, A0A4Q1UMG9), pqqA (B5V03_04975, A0A4Q1VJI2), pqqD (B5V03_04990, A0A4Q1VJZ9), pqqB (B5V03_04980, A0A4Q1VLU8), pqqA (DCM83_13515, A0A5P6PG41)
